A KEGG organism pathway
Organism: Oceanobacillus iheyensis (Prokaryotes > Bacteria > Bacilli > Oceanobacillus)
Projected from a reference pathway through KEGG orthologs, so not all of it need apply to this organism.

[Reaction sequence 1 (genes listed for only part of it)]
1) Chorismate <=> Isochorismate (R01717, EC 5.4.4.2). Catalysed by isochorismate synthase: dhbC (OB0955); menaquinone-specific isochorismate synthase: menF (OB2326).
2) Isochorismate => 2-Succinyl-5-enolpyruvyl-6-hydroxy-3-cyclohexene-1-carboxylate. Isochorismate + 2-Oxoglutarate <=> 2-Succinyl-5-enolpyruvyl-6-hydroxy-3-cyclohexene-1-carboxylate + CO2 (R08165, EC 2.2.1.9). Catalysed by 2-succinyl-5-enolpyruvyl-6-hydroxy-3-cyclohexene-1-carboxylate synthase: menD (OB2325).
3) 2-Succinyl-5-enolpyruvyl-6-hydroxy-3-cyclohexene-1-carboxylate => (1R,6R)-6-Hydroxy-2-succinylcyclohexa-2,4-diene-1-carboxylate. 2-Succinyl-5-enolpyruvyl-6-hydroxy-3-cyclohexene-1-carboxylate <=> (1R,6R)-6-Hydroxy-2-succinylcyclohexa-2,4-diene-1-carboxylate + Pyruvate (R08166, EC 4.2.99.20). Catalysed by 2-succinyl-6-hydroxy-2,4-cyclohexadiene-1-carboxylate synthase: OB2324.
4) (1R,6R)-6-Hydroxy-2-succinylcyclohexa-2,4-diene-1-carboxylate => 2-Succinylbenzoate. 2-Succinylbenzoate + H2O <=> (1R,6R)-6-Hydroxy-2-succinylcyclohexa-2,4-diene-1-carboxylate (R04031, EC 4.2.1.113). Catalysed by o-succinylbenzoate synthase: OB2713.
5) 2-Succinylbenzoate => 2-Succinylbenzoyl-CoA. ATP + 2-Succinylbenzoate + CoA <=> AMP + Diphosphate + 2-Succinylbenzoyl-CoA (R04030, EC 6.2.1.26). Catalysed by o-succinylbenzoate---CoA ligase: menE (OB2322).
6) 2-Succinylbenzoyl-CoA <=> 1,4-Dihydroxy-2-naphthoyl-CoA. 2-Succinylbenzoyl-CoA <=> 1,4-Dihydroxy-2-naphthoyl-CoA + H2O (R07263, EC 4.1.3.36). Catalysed by naphthoate synthase: OB2323.
7) 1,4-Dihydroxy-2-naphthoyl-CoA => 1,4-Dihydroxy-2-naphthoate. Reaction R07262. No gene is listed for this step.
8) 1,4-Dihydroxy-2-naphthoate + all-trans-Polyprenyl diphosphate => Demethylmenaquinol. all-trans-Polyprenyl diphosphate + 1,4-Dihydroxy-2-naphthoate <=> Demethylmenaquinol + Diphosphate + CO2 (R10757, EC 2.5.1.74). Catalysed by 1,4-dihydroxy-2-naphthoate polyprenyltransferase: OB2327.
9) Demethylmenaquinol => Menaquinol. Demethylmenaquinol + S-Adenosyl-L-methionine <=> Menaquinol + S-Adenosyl-L-homocysteine (R09736, EC 2.1.1.163). Catalysed by demethylmenaquinone methyltransferase / 2-methoxy-6-polyprenyl-1,4-benzoquinol methylase: gerCB (OB1789).

[Further reactions]
  2-Methoxy-6-all-trans-polyprenyl-1,4-benzoquinol => 5-Methoxy-2-methyl-3-(all-trans-polyprenyl)benzene-1,4-diol. S-Adenosyl-L-methionine + 2-Methoxy-6-all-trans-polyprenyl-1,4-benzoquinol <=> S-Adenosyl-L-homocysteine + 5-Methoxy-2-methyl-3-(all-trans-polyprenyl)benzene-1,4-diol (R09737, EC 2.1.1.201). Catalysed by demethylmenaquinone methyltransferase / 2-methoxy-6-polyprenyl-1,4-benzoquinol methylase: gerCB.
  Phylloquinone => Phylloquinol. Phylloquinone + NADH + H+ <=> Phylloquinol + NAD+ (R03816, EC 1.6.5.2). Catalysed by NAD(P)H dehydrogenase (quinone): wrbA (OB3102).
  Menaquinone => Menaquinol. Menaquinone + H+ + NADH <=> Menaquinol + NAD+ (R02964, EC 1.6.5.2). Catalysed by NAD(P)H dehydrogenase (quinone): wrbA.
  2-Polyprenyl-6-methoxy-1,4-benzoquinone + S-Adenosyl-L-methionine <=> 2-Polyprenyl-3-methyl-6-methoxy-1,4-benzoquinone + S-Adenosyl-L-homocysteine (R08774). Catalysed by demethylmenaquinone methyltransferase / 2-methoxy-6-polyprenyl-1,4-benzoquinol methylase: gerCB.

The pathway described above: Ubiquinone and other terpenoid-quinone biosynthesis - Oceanobacillus iheyensis
KEGG pathway oih00130
Class: Metabolism > Metabolism of cofactors and vitamins
